A KEGG organism pathway
Organism: Chitinophaga caeni (Prokaryotes > Bacteria > Bacteroidota > Chitinophaga)
Derived from the reference map by orthology, which does not show that the pathway is active here.

## Reaction sequence 1
Step 1: L-Aspartate => Iminoaspartate. L-Aspartate + Oxygen <=> Iminoaspartate + Hydrogen peroxide (R00481, EC 1.4.3.16). Catalysed by L-aspartate oxidase: COR50_06310.
Step 2: Iminoaspartate => Quinolinate. Quinolinate + 2 H2O + Orthophosphate <=> Iminoaspartate + Glycerone phosphate (R04292, EC 2.5.1.72). Catalysed by quinolinate synthase: COR50_05235.
Step 3: Quinolinate => Nicotinate D-ribonucleotide. Nicotinate D-ribonucleotide + Diphosphate + CO2 <=> Quinolinate + 5-Phospho-alpha-D-ribose 1-diphosphate (R03348, EC 2.4.2.19). Catalysed by nicotinate-nucleotide pyrophosphorylase (carboxylating): nadC (COR50_06455).
Step 4: Nicotinate D-ribonucleotide <=> Deamino-NAD+. ATP + Nicotinate D-ribonucleotide <=> Diphosphate + Deamino-NAD+ (R03005, EC 2.7.7.18). Catalysed by nicotinate-nucleotide adenylyltransferase: COR50_05060.
Step 5: Deamino-NAD+ => NAD+. ATP + Deamino-NAD+ + L-Glutamine + H2O <=> AMP + Diphosphate + NAD+ + L-Glutamate (R00257, EC 6.3.5.1). Catalysed by NAD+ synthase (glutamine-hydrolysing): COR50_07525.

## Further reactions
  Succinate semialdehyde => Succinate. Succinate semialdehyde + NAD+ + H2O <=> Succinate + NADH + H+ (R00713, EC 1.2.1.16). Catalysed by succinate-semialdehyde dehydrogenase / glutarate-semialdehyde dehydrogenase: COR50_12780.
  Succinate semialdehyde => Succinate. Succinate semialdehyde + NADP+ + H2O <=> Succinate + NADPH + H+ (R00714, EC 1.2.1.16, 1.2.1.79). Catalysed by succinate-semialdehyde dehydrogenase / glutarate-semialdehyde dehydrogenase: COR50_12780.
  Nicotinate D-ribonucleotide => Nicotinate D-ribonucleoside. Nicotinate D-ribonucleotide + H2O <=> Nicotinate D-ribonucleoside + Orthophosphate (R03346, EC 3.1.3.5). Catalysed by 5'/3'-nucleotidase: COR50_01435.
  Nicotinate D-ribonucleoside <=> Nicotinate. Nicotinate D-ribonucleoside + Orthophosphate <=> Nicotinate + alpha-D-Ribose 1-phosphate + H+ (R02295, EC 2.4.2.1). Catalysed by purine-nucleoside phosphorylase: COR50_21900.
  Nicotinamide D-ribonucleotide <=> NAD+. ATP + Nicotinamide D-ribonucleotide <=> Diphosphate + NAD+ (R00137, EC 2.7.7.18). Catalysed by nicotinate-nucleotide adenylyltransferase: COR50_05060.
  NAD+ => NADP+. ATP + NAD+ <=> ADP + NADP+ (R00104, EC 2.7.1.23). Catalysed by NAD+ kinase: COR50_03365.
  NAD+ => Nicotinamide. NAD+ + Histone N6-acetyl-L-lysine + H2O <=> Nicotinamide + Histone-L-lysine + O-Acetyl-ADP-ribose + H+ (R10633, EC 2.3.1.286). Catalysed by NAD-dependent protein deacetylase/lipoamidase: COR50_15165.
  NAD+ => Nicotinamide. NAD+ + Protein N6-acetyl-L-lysine + H2O <=> Nicotinamide + Protein lysine + O-Acetyl-ADP-ribose + H+ (R10634, EC 2.3.1.286). Catalysed by NAD-dependent protein deacetylase/lipoamidase: COR50_15165.
  NAD+ <=> NADP+. NADPH + NAD+ + H+ <=> NADP+ + NADH + H+ (R13176, EC 7.1.1.1). Catalysed by proton-translocating NAD(P)+ transhydrogenase subunit alpha: COR50_11235, COR50_11240; proton-translocating NAD(P)+ transhydrogenase subunit beta: COR50_11245.
  Nicotinamide D-ribonucleotide <=> Nicotinamide. Nicotinamide D-ribonucleotide + Diphosphate <=> Nicotinamide + 5-Phospho-alpha-D-ribose 1-diphosphate (R01271, EC 2.4.2.12). Catalysed by nicotinamide phosphoribosyltransferase: COR50_04785.
  Nicotinamide D-ribonucleotide => Nicotinamide-beta-riboside. Nicotinamide D-ribonucleotide + H2O <=> Nicotinamide-beta-riboside + Orthophosphate (R02323, EC 3.1.3.5). Catalysed by 5'/3'-nucleotidase: COR50_01435.
  Nicotinamide-beta-riboside <=> Nicotinamide. Nicotinamide-beta-riboside + Orthophosphate <=> Nicotinamide + alpha-D-Ribose 1-phosphate (R02294, EC 2.4.2.1). Catalysed by purine-nucleoside phosphorylase: COR50_21900.

This pathway is Nicotinate and nicotinamide metabolism - Chitinophaga caeni.
KEGG pathway cbae00760
Class: Metabolism > Metabolism of cofactors and vitamins

## Modules complete in this genome
  NAD biosynthesis, aspartate => quinolinate => NAD (M00115)
